Organism: Periophthalmus magnuspinnatus. Proteins placed by automatic annotation (unreviewed entries).

Other members. Genes: ENSPMGG00000020619.1 (A0A3B4B7U6)

Pathway: protein lipoylation via exogenous pathway (protein modification) in Periophthalmus magnuspinnatus.
